Heme O biosynthesis in Pseudooceanicola algae

Class: Porphyrin-containing compound metabolism. Proteins placed by automatic annotation (unreviewed entries).

Sub-pathway: heme O from protoheme
Step 1 of 1: heme o synthase (EC 2.5.1.141). Genes: ctaB (PSAL_001530, A0A418SI76)
  heme b + (2E,6E)-farnesyl diphosphate + H2O = Fe(II)-heme o + diphosphate [RHEA:28070]
